Organism: Hydrogenophaga aromaticivorans. Proteins placed by automatic annotation (unreviewed entries).

Sub-pathway: prephenate from chorismate
Step 1 of 1: chorismate mutase (EC 5.4.99.5); prephenate dehydratase (EC 4.2.1.51). Genes: pheA (F3K02_25075, A0A7Y8H1R4)
  chorismate = prephenate [RHEA:13897]
  prephenate + H(+) = 3-phenylpyruvate + CO2 + H2O [RHEA:21648]

Pathway: prephenate biosynthesis (metabolic intermediate biosynthesis) in Hydrogenophaga aromaticivorans.
